Organism: Oryza sativa Japonica Group

Ligands in cell-cell communication lists:
- Os06g0104300: listed by PlantPhoneDB; from orthologs
- Os08g0318500: listed by PlantPhoneDB; from orthologs

Receptor: AMT1-1
Protein name: Ammonium transporter 1 member 1